Organism: Paraburkholderia fynbosensis. Proteins placed by automatic annotation (unreviewed entries).

Sub-pathway: D-glycero-alpha-D-manno-heptose 7-phosphate and D-glycero-beta-D-manno-heptose 7-phosphate from sedoheptulose 7-phosphate
Step 1 of 1: D-sedoheptulose-7-phosphate isomerase (EC 5.3.1.28). Genes: gmhA (LMG27177_02933, A0A6J5G4W0)
  2 D-sedoheptulose 7-phosphate = D-glycero-alpha-D-manno-heptose 7-phosphate + D-glycero-beta-D-manno-heptose 7-phosphate [RHEA:27489]

Pathway: D-glycero-D-manno-heptose 7-phosphate biosynthesis (carbohydrate biosynthesis) in Paraburkholderia fynbosensis.
